A KEGG organism pathway
Organism: Micromys minutus (European harvest mouse)
Projected from a reference pathway through KEGG orthologs, so not all of it need apply to this organism.
Only part of this genome's gene assignments is listed here.

Reactions:
  1-Phosphatidyl-D-myo-inositol => (GlcNAc)1 (Ino-P)1. UDP-N-acetyl-D-glucosamine + 1-Phosphatidyl-D-myo-inositol <=> UDP + G00143 (R05916, EC 2.4.1.198). Catalysed by phosphatidylinositol N-acetylglucosaminyltransferase subunit Q: PIGQ (308440149).
  (GlcNAc)1 (Ino-P)1 => (GlcN)1 (Ino-P)1. G00143 + H2O <=> G00144 + Acetate (R05917, EC 3.5.1.89). Catalysed by N-acetylglucosaminylphosphatidylinositol deacetylase: PIGL (308426070).
  (GlcN)1 (Ino(acyl)-P)1 (Man)2 <=> (GlcN)1 (Ino(acyl)-P)1 (Man)2 (EtN)1 (P)1. G13128 + Phosphatidylethanolamine <=> G00148 + 1,2-Diacyl-sn-glycerol (R12351, EC 2.7.-.-). Catalysed by GPI ethanolamine phosphate transferase 1: PIGN (308428105).
  (GlcN)1 (Ino(acyl)-P)1 (Man)3 (EtN)1 (P)1 => (GlcN)1 (Ino(acyl)-P)1 (Man)3 (EtN)2 (P)2. Phosphatidylethanolamine + G00149 <=> 1,2-Diacyl-sn-glycerol + G13044 (R08107, EC 2.7.-.-). Catalysed by GPI ethanolamine phosphate transferase 2/3 subunit F: PIGF (308418799).
  (GlcN)1 (Ino(acyl)-P)1 (Man)3 (EtN)2 (P)2 => (GlcN)1 (Ino(acyl)-P)1 (Man)3 (EtN)3 (P)3. Phosphatidylethanolamine + G13044 <=> 1,2-Diacyl-sn-glycerol + G13152 (R12702, EC 2.7.-.-). Catalysed by GPI ethanolamine phosphate transferase 2/3 subunit F: PIGF.
  C22963 => C22964. C22963 + H2O <=> C22964 + Unsaturated fatty acid (R13394, EC 3.1.1.-). Catalysed by post-GPI attachment to proteins factor 3: PGAP3 (308426723).
  (GlcN)1 (Ino(acyl)-P)1 (Man)4 (EtN)1 (P)1 + Phosphatidylethanolamine => (GlcN)1 (Ino(acyl)-P)1 (Man)4 (EtN)2 (P)2. Phosphatidylethanolamine + G00140 <=> 1,2-Diacyl-sn-glycerol + G00141 (R05923, EC 2.7.-.-). Catalysed by GPI ethanolamine phosphate transferase 2/3 subunit F: PIGF.
  (GlcN)1 (Ino(acyl)-P)1 (Man)4 (EtN)2 (P)2 + Phosphatidylethanolamine => (GlcN)1 (Ino(acyl)-P)1 (Man)4 (EtN)3 (P)3. Phosphatidylethanolamine + G00141 <=> 1,2-Diacyl-sn-glycerol + G00151 (R05924, EC 2.7.-.-). Catalysed by GPI ethanolamine phosphate transferase 2/3 subunit F: PIGF.
  C22966 => C22967. C22966 + H2O <=> C22967 + Unsaturated fatty acid (R13395, EC 3.1.1.-). Catalysed by post-GPI attachment to proteins factor 3: PGAP3.
  (GlcN)1 (Man)3 (EtN)2 (P)2 (protein)1 (Ino-P)1 => (GalNAc)1 (GlcN)1 (Man)3 (EtN)2 (P)2 (protein)1 (Ino-P)1. UDP-N-acetyl-D-galactosamine + G13046 <=> UDP + G13350 (R13390). Catalysed by post-GPI attachment to proteins factor 4: PGAP4 (308438793).
  (GalNAc)1 (GlcN)1 (Man)3 (EtN)2 (P)2 (protein)1 (Ino-P)1 => (Gal)1 (GalNAc)1 (GlcN)1 (Man)3 (EtN)2 (P)2 (protein)1 (Ino-P)1. UDP-D-galactose + G13350 <=> UDP + G13351 (R13391, EC 2.4.1.62). Catalysed by ganglioside galactosyltransferase: B3GALT4 (308436981).

Other genes on the map:
  PIGK (308419411): GPI-anchor transamidase subunit K [K05290]

This pathway is Glycosylphosphatidylinositol (GPI)-anchor biosynthesis - Micromys minutus (European harvest mouse).
KEGG pathway mmiu00563
Class: Metabolism > Glycan biosynthesis and metabolism

Cell surface proteins can be attached to the cell membrane via the glycolipid structure called glycosylphosphatidylinositol (GPI) anchor. Hundreds of GPI-anchored proteins have been identified in many eukaryotes ranging from protozoa and fungi to mammals. All protein-linked GPI anchors share a common core structure, characterized by the substructure Man (a1-4) GlcN (a1-6) myo-inositol-1P-lipid. Biosynthesis of GPI anchors proceeds in three stages: (i) preassembly of a GPI precursor in the ER membrane, (ii) attachment of the GPI to the C-terminus of a newly synthesized protein in the lumen of the ER, and (iii) lipid remodeling and/or carbohydrate side-chain modifications in the ER and the Golgi. Defects of GPI anchor biosynthesis gene result in a genetic disorder, paroxysmal nocturnal hemoglobinuria.

Modules complete in this genome:
  GPI-anchor remodeling (M00983)
